Type X secretion system in Geobacter metallireducens GS-15

Genome GCF_000012925.1 (Thermodesulfobacteriota); 1 of 6 orthologous groups present.

- ChiX, Type X secretion system peptidoglycan hydrolase component ChiX (COG6078): GMET_RS01430 (WP_004513996.1, 292 aa), GMET_RS08450 (WP_004511385.1, 230 aa)
Not found in this genome: ChiW (COG6077), ChiY (COG6079), ChiZ (COG6080), LydA (COG6081), ZliS (COG3926)
